# Biosynthesis of various alkaloids - Acinetobacter tibetensis
KEGG pathway atz00996
Organism: Acinetobacter tibetensis (Prokaryotes > Bacteria > other Gammaproteobacteria > Acinetobacter)
The steps and any description are KEGG's general ones. This genome's genes are matched to them by orthology.
Class: Metabolism > Biosynthesis of other secondary metabolites

Reactions
- Feruloyl-CoA => 4-Hydroxy-3-methoxyphenyl-beta-hydroxypropanoyl-CoA. Feruloyl-CoA + H2O <=> 4-Hydroxy-3-methoxyphenyl-beta-hydroxypropanoyl-CoA (R05772, EC 4.1.2.61). Catalysed by feruloyl-CoA hydratase/lyase: M5E07_08220.
- 4-Hydroxy-3-methoxyphenyl-beta-hydroxypropanoyl-CoA <=> 4-Hydroxy-3-methoxy-benzaldehyde + Acetyl-CoA (R05773, EC 4.1.2.61). Catalysed by feruloyl-CoA hydratase/lyase: M5E07_08220.
